AGORA2 Kandleria vitulina DSM 20405: Vitamin B2 metabolism
Organism: Kandleria vitulina DSM 20405
10 reactions and 9 genes.
Reactions are grouped by the subsystem they have in other AGORA2 strains.

- D-ribulose 5-phosphate(2-) => 3,4-dihydroxy-2-butanone 4-phosphate + Formate + H+ in the cytoplasm. 3,4-Dihydroxy-2-butanone-4-phosphate synthase (EC 4.1.99.12), encoded by g.241318.CDS.91 and g.241318.CDS.91.
- 4-(1-D-Ribitylamino)-5-aminouracil + 3,4-dihydroxy-2-butanone 4-phosphate => 6,7-Dimethyl-8-(1-D-ribityl)lumazine + 2 H2O + phosphate in the cytoplasm. riboflavin synthase (EC 2.5.1.9), encoded by g.241318.CDS.915.
- 2 6,7-Dimethyl-8-(1-D-ribityl)lumazine => 4-(1-D-Ribitylamino)-5-aminouracil + Riboflavin in the cytoplasm. riboflavin synthase (EC 2.5.1.9), encoded by g.241318.CDS.192.
- ATP + Riboflavin => ADP + FMN + H+ in the cytoplasm. Riboflavin Kinase (EC 2.7.1.26), encoded by g.241318.CDS.368 and g.241318.CDS.368.
- ATP + FMN + H+ => FAD + Diphosphate in the cytoplasm. FMN Adenylyltransferase (EC 2.7.7.2), encoded by g.241318.CDS.368 and g.241318.CDS.368.
- 4 Fe2+ + 4 H+ + O2 => 4 Fe3+ + 2 H2O in the cytoplasm. Ferroxidase (EC 1.16.3.1), encoded by g.241318.CDS.1422.
- GTP + 3 H2O => 2,5-Diamino-6-hydroxy-4-(5-phosphoribosylamino)-pyrimidine + Formate + 2 H+ + Diphosphate in the cytoplasm. GTP cyclohydrolase II (EC 3.5.4.25), encoded by g.241318.CDS.91.
- 2,5-Diamino-6-hydroxy-4-(5-phosphoribosylamino)-pyrimidine + H2O + H+ => 5-Amino-6-(5-phosphoribosylamino)uracil + Ammonium in the cytoplasm. diaminohydroxyphosphoribosylaminopyrimidine deaminase (EC 3.5.4.26), encoded by g.241318.CDS.618 and g.241318.CDS.618.
- 5-Amino-6-(5-phosphoribosylamino)uracil + H+ + NADPH => 5-Amino-6-(5-phosphoribitylamino)uracil + NADP+ in the cytoplasm. 5-amino-6-(5-phosphoribosylamino)uracil reductase (EC 1.1.1.193), encoded by g.241318.CDS.618 or g.241318.CDS.618.
- ATP + GTP => AMP + Guanosine 3-diphosphate 5-triphosphate + H+ in the cytoplasm. GTP diphosphokinase (EC 2.7.6.5), encoded by g.241318.CDS.49 or g.241318.CDS.954 or g.241318.CDS.128.

Genes: g.241318.CDS.618, g.241318.CDS.91, g.241318.CDS.1422, g.241318.CDS.368, g.241318.CDS.49, g.241318.CDS.954, g.241318.CDS.128, g.241318.CDS.915, g.241318.CDS.192